Organism: Cyanidioschyzon merolae
Source: MapMan bin assignment (Mercator4 X4, Ensembl Plants 39)

Genes assigned to this bin (1):
- CYME_CMA122C (40S ribosomal protein S7)

MapMan bin: Protein biosynthesis > cytosolic ribosome > small subunit (SSU) > SSU proteome > RPS7 component
Identifier: 17.1.2.1.8
Parent bin: Protein biosynthesis > cytosolic ribosome > small subunit (SSU) > SSU proteome
